A KEGG organism pathway
Organism: Desulforamulus ferrireducens (Prokaryotes > Bacteria > Clostridia > Desulforamulus)
Derived from the reference map by orthology, which does not show that the pathway is active here.

## Reaction sequence 1
1) L-Glutamate => N-Acetyl-L-glutamate. Acetyl-CoA + L-Glutamate <=> CoA + N-Acetyl-L-glutamate (R00259, EC 2.3.1.1). Catalysed by amino-acid N-acetyltransferase: B0537_14425; glutamate N-acetyltransferase / amino-acid N-acetyltransferase: B0537_02180.
2) N-Acetyl-L-glutamate => N-Acetyl-L-glutamate 5-phosphate. ATP + N-Acetyl-L-glutamate <=> ADP + N-Acetyl-L-glutamate 5-phosphate (R02649, EC 2.7.2.8). Catalysed by acetylglutamate kinase: B0537_02185.
3) N-Acetyl-L-glutamate 5-phosphate => N-Acetyl-L-glutamate 5-semialdehyde. N-Acetyl-L-glutamate 5-semialdehyde + Orthophosphate + NADP+ <=> N-Acetyl-L-glutamate 5-phosphate + NADPH + H+ (R03443, EC 1.2.1.38). Catalysed by N-acetyl-gamma-glutamyl-phosphate reductase: B0537_02175.
4) N-Acetyl-L-glutamate 5-semialdehyde => N-Acetylornithine. N-Acetylornithine + 2-Oxoglutarate <=> N-Acetyl-L-glutamate 5-semialdehyde + L-Glutamate (R02283, EC 2.6.1.11). Catalysed by acetylornithine/N-succinyldiaminopimelate aminotransferase: B0537_02190.
5) N-Acetylornithine <=> L-Ornithine. N-Acetylornithine + L-Glutamate <=> L-Ornithine + N-Acetyl-L-glutamate (R02282, EC 2.3.1.35). Catalysed by glutamate N-acetyltransferase / amino-acid N-acetyltransferase: B0537_02180.

## Reaction sequence 2
1) Carbamoyl phosphate + L-Ornithine => L-Citrulline. Carbamoyl phosphate + L-Ornithine <=> Orthophosphate + L-Citrulline (R01398, EC 2.1.3.3). Catalysed by ornithine carbamoyltransferase: B0537_02200.
2) L-Citrulline + L-Aspartate => N-(L-Arginino)succinate. ATP + L-Citrulline + L-Aspartate <=> AMP + Diphosphate + N-(L-Arginino)succinate (R01954, EC 6.3.4.5). Catalysed by argininosuccinate synthase: B0537_02205.
3) N-(L-Arginino)succinate => L-Arginine + Fumarate. N-(L-Arginino)succinate <=> Fumarate + L-Arginine (R01086, EC 4.3.2.1). Catalysed by argininosuccinate lyase: B0537_02210.

## Reaction sequence 3 (genes listed for only part of it)
1) Ammonia => L-Glutamine. ATP + L-Glutamate + Ammonia <=> ADP + Orthophosphate + L-Glutamine (R00253, EC 6.3.1.2). Catalysed by glutamine synthetase: B0537_09025, B0537_14095, B0537_14105.
2) L-Glutamine => Carbamoyl phosphate. 2 ATP + L-Glutamine + HCO3- + H2O <=> 2 ADP + Orthophosphate + L-Glutamate + Carbamoyl phosphate (R00575, EC 6.3.5.5). Catalysed by carbamoyl-phosphate synthase large subunit: B0537_00790, B0537_02195, B0537_08015; carbamoyl-phosphate synthase small subunit: B0537_08010.
3) Carbamoyl phosphate => L-Citrulline. Reaction R01398 (B0537_02200), as in step 1 of reaction sequence 2.
4) L-Citrulline => N-(L-Arginino)succinate. Reaction R01954 (B0537_02205), as in step 2 of reaction sequence 2.
5) N-(L-Arginino)succinate => L-Arginine. Reaction R01086 (B0537_02210), as in step 3 of reaction sequence 2.
6) L-Arginine => CO2 + Ammonia. Reaction R13308. No gene is listed for this step.

## Further reactions
- L-Glutamate <=> Ammonia. L-Glutamate + NADP+ + H2O <=> 2-Oxoglutarate + Ammonia + NADPH + H+ (R00248, EC 1.4.1.4). Catalysed by glutamate dehydrogenase (NADP+): B0537_06015.
- L-Glutamine => Ammonia. L-Glutamine + H2O <=> L-Glutamate + Ammonia (R00256, EC 3.5.1.2, 6.3.5.5). Catalysed by carbamoyl-phosphate synthase large subunit: B0537_00790, B0537_02195, B0537_08015; carbamoyl-phosphate synthase small subunit: B0537_08010; phosphoribosylformylglycinamidine synthase subunit PurQ / glutaminase: B0537_12270.
- 2-Oxoglutarate => L-Glutamate. L-Aspartate + 2-Oxoglutarate <=> Oxaloacetate + L-Glutamate (R00355, EC 2.6.1.1). Catalysed by aspartate aminotransferase: B0537_08090; aspartate aminotransferase: B0537_05490.

This pathway is Arginine biosynthesis - Desulforamulus ferrireducens.
KEGG pathway dfg00220
Class: Metabolism > Amino acid metabolism

## Modules complete in this genome
- Ornithine biosynthesis, glutamate => ornithine (M00028)
- Arginine biosynthesis, ornithine => arginine (M00844)
